Propanoate degradation in Salana multivorans

Class: Organic acid metabolism. Proteins placed by automatic annotation (unreviewed entries).

Member: aconitate hydratase (EC 4.2.1.3). Genes: EDD28_3080 (A0A3N2D1Y9)
  citrate = D-threo-isocitrate [RHEA:10336]
Member: 3-isopropylmalate dehydratase (EC 4.2.1.33). Genes: leuC (EDD28_2505, A0A3N2D0B7)
  (2R,3S)-3-isopropylmalate = (2S)-2-isopropylmalate [RHEA:32287]
